Pathway: Polyketide sugar unit biosynthesis - Bordetella hinzii
KEGG pathway bhz00523
Organism: Bordetella hinzii (Prokaryotes > Bacteria > Betaproteobacteria > Bordetella)
Derived from the reference map by orthology, which does not show that the pathway is active here.
Class: Metabolism > Metabolism of terpenoids and polyketides

dTDP-L-Rha biosynthesis, Glc-1P => dTDP-L-Rha (module M00793, complete in this genome):
Step 1: D-Glucose 1-phosphate => dTDP-glucose. dTTP + D-Glucose 1-phosphate <=> Diphosphate + dTDP-glucose (R02328, EC 2.7.7.24). Catalysed by glucose-1-phosphate thymidylyltransferase: rmlA1 (ACR54_00145).
Step 2: dTDP-glucose => dTDP-4-oxo-6-deoxy-D-glucose. dTDP-glucose <=> dTDP-4-oxo-6-deoxy-D-glucose + H2O (R06513, EC 4.2.1.46). Catalysed by dTDP-glucose 4,6-dehydratase: rfbB_2 (ACR54_00143).
Step 3: dTDP-4-oxo-6-deoxy-D-glucose <=> dTDP-4-dehydro-beta-L-rhamnose (R06514, EC 5.1.3.13). Catalysed by dTDP-4-dehydrorhamnose 3,5-epimerase: rfbC (ACR54_00146).
Step 4: dTDP-4-dehydro-beta-L-rhamnose => dTDP-L-rhamnose. dTDP-L-rhamnose + NADP+ <=> dTDP-4-dehydro-beta-L-rhamnose + NADPH + H+ (R02777, EC 1.1.1.133). Catalysed by dTDP-4-dehydrorhamnose reductase: rfbD (ACR54_00144).

Compounds on the reference map, across all species:
D-Glucose 1-phosphate; dTDP-4-dehydro-beta-L-rhamnose; dTDP-glucose; dTDP-6-deoxy-beta-L-talose; dTDP-L-rhamnose; dTDP-4-amino-4,6-dideoxy-D-glucose; dTDP-D-glucuronate; dTDP-3,4-dioxo-2,6-dideoxy-D-glucose; dTDP-D-fucose; dTDP-4-dimethylamino-4,6-dideoxy-5-C-methyl-D-allose; dTDP-4-oxo-5-C-methyl-L-rhamnose; dTDP-4-amino-4,6-dideoxy-5-C-methyl-D-allose; dTDP-4-oxo-6-deoxy-D-glucose; dTDP-3-oxo-6-deoxy-D-glucose; dTDP-3-oxo-4,6-dideoxy-D-glucose; dTDP-3-amino-3,4,6-trideoxy-D-glucose; dTDP-D-desosamine; dTDP-6-deoxy-D-allose; dTDP-3-methyl-4-oxo-2,6-dideoxy-L-allose; dTDP-L-mycarose; Maltol; dTDP-L-megosamine; dTDP-L-olivose; dTDP-L-oleandrose; dTDP-4-oxo-2,6-dideoxy-D-glucose; dTDP-3-amino-3,6-dideoxy-D-glucose; dTDP-4-oxo-6-deoxy-D-allose; dTDP-4-oxo-2,6-dideoxy-L-mannose; dTDP-4-oxo-2,6-dideoxy-D-allose; dTDP-D-mycaminose; dTDP-3-amino-2,3,6-trideoxy-4-keto-D-glucose; dTDP-5-dimethyl-L-lyxose; dTDP-3-oxo-2,6-dideoxy-D-glucose; dTDP-2,6-dideoxy-D-kanosamine; dTDP-D-angolosamine; dTDP-4-oxo-2,3,6-trideoxy-D-glucose; dTDP-4-amino-2,3,4,6-tetradeoxy-D-glucose; dTDP-D-forosamine; dTDP-3-methyl-4-oxo-2,6-dideoxy-D-glucose; dTDP-3-amino-3,6-dideoxy-alpha-D-galactopyranose; dTDP-3-dimethylamino-3,6-dideoxy-alpha-D-galactopyranose; dTDP-3-dehydro-6-deoxy-alpha-D-galactopyranose; dTDP-3-acetamido-3,6-dideoxy-alpha-D-galactopyranose; dTDP-alpha-D-fucofuranose; dTDP-3-O-methyl-4-oxo-2,6-dideoxy-L-mannose; dTDP-3-N,N-dimethylamino-2,3,6-trideoxy-4-keto-D-glucose; dTDP-3-N,N-dimethylamino-4-oxo-2,3,6-trideoxy-L-allose; dTDP-4-hydroxyamino-4,6-dideoxy-alpha-D-glucose; dTDP-4-deoxy-4-thio-alpha-D-digitoxose; dTDP-3-O-methyl-beta-L-rhamnose; dTDP-4-oxo-alpha-D-xylose; dTDP-4-oxo-2-deoxy-alpha-D-pentos-2-ene; dTDP-4-oxo-2-deoxy-beta-L-xylose; dTDP-4-amino-2,4-dideoxy-beta-L-xylose; dTDP-4-methylamino-2,4-dideoxy-beta-L-xylose; dTDP-4-ethylamino-3-O-methyl-2,4-dideoxy-L-threo-pentopyranose; dTDP-3-methyl-4-oxo-alpha-D-ribopyranose; dTDP-madurosamine

Modules complete in this genome:
  dTDP-L-Rha biosynthesis, Glc-1P => dTDP-L-Rha (M00793)

Related pathways:
  Novobiocin biosynthesis; Amino sugar and nucleotide sugar metabolism; Streptomycin biosynthesis
